# Terpenoid backbone biosynthesis - Leishmania donovani
KEGG pathway ldo00900
Organism: Leishmania donovani (Eukaryotes > Protists > Euglenozoa > Kinetoplasts)
Projected from a reference pathway through KEGG orthologs, so not all of it need apply to this organism.
Class: Metabolism > Metabolism of terpenoids and polyketides

[C5 isoprenoid biosynthesis, mevalonate pathway (module M00095, partly present)]
(1) Acetyl-CoA <=> Acetoacetyl-CoA. Reaction R00238. No gene is listed for this step.
(2) Acetoacetyl-CoA + Acetyl-CoA => (S)-3-Hydroxy-3-methylglutaryl-CoA. Reaction R01978. No gene is listed for this step.
(3) (S)-3-Hydroxy-3-methylglutaryl-CoA => (R)-Mevalonate. (R)-Mevalonate + CoA + 2 NADP+ <=> (S)-3-Hydroxy-3-methylglutaryl-CoA + 2 NADPH + 2 H+ (R02082, EC 1.1.1.34). Catalysed by hydroxymethylglutaryl-CoA reductase (NADPH): LDBPK_303230.
(4) (R)-Mevalonate => (R)-5-Phosphomevalonate. ATP + (R)-Mevalonate <=> ADP + (R)-5-Phosphomevalonate (R02245, EC 2.7.1.36). Catalysed by mevalonate kinase: LDBPK_310580.
(5) (R)-5-Phosphomevalonate => (R)-5-Diphosphomevalonate. ATP + (R)-5-Phosphomevalonate <=> ADP + (R)-5-Diphosphomevalonate (R03245, EC 2.7.4.2). Catalysed by phosphomevalonate kinase: LDBPK_151510.
(6) (R)-5-Diphosphomevalonate => Isopentenyl diphosphate. ATP + (R)-5-Diphosphomevalonate <=> ADP + Orthophosphate + Isopentenyl diphosphate + CO2 (R01121, EC 4.1.1.33). Catalysed by diphosphomevalonate decarboxylase: LDBPK_180020.
(7) Isopentenyl diphosphate <=> Dimethylallyl diphosphate (R01123, EC 5.3.3.2). Catalysed by isopentenyl-diphosphate Delta-isomerase: LDBPK_355300.

[C10-C20 isoprenoid biosynthesis, bacteria (module M00364, partly present)]
(1) Dimethylallyl diphosphate + Isopentenyl diphosphate => Geranyl diphosphate. Dimethylallyl diphosphate + Isopentenyl diphosphate <=> Diphosphate + Geranyl diphosphate (R01658, EC 2.5.1.1). Catalysed by farnesyl diphosphate synthase: LDBPK_221210.
(2) Geranyl diphosphate + Isopentenyl diphosphate => trans,trans-Farnesyl diphosphate. Geranyl diphosphate + Isopentenyl diphosphate <=> Diphosphate + trans,trans-Farnesyl diphosphate (R02003, EC 2.5.1.10). Catalysed by farnesyl diphosphate synthase: LDBPK_221210.
(3) trans,trans-Farnesyl diphosphate + Isopentenyl diphosphate => Geranylgeranyl diphosphate. Reaction R02061. No gene is listed for this step.

[Further reactions]
- trans,trans-Farnesyl diphosphate => S-Farnesyl protein. trans,trans-Farnesyl diphosphate + Protein-cysteine <=> S-Farnesyl protein + Diphosphate (R09844, EC 2.5.1.58). Catalysed by protein farnesyltransferase subunit beta: LDBPK_261450; protein farnesyltransferase/geranylgeranyltransferase type-1 subunit alpha: LDBPK_292070.
- S-Farnesyl protein => Protein C-terminal S-farnesyl-L-cysteine. S-Farnesyl protein + H2O <=> Protein C-terminal S-farnesyl-L-cysteine + Peptide (R09845, EC 3.4.24.84). Catalysed by STE24 endopeptidase: LDBPK_270040; intramembrane prenyl-peptidase: LDBPK_262720.
- Protein C-terminal S-farnesyl-L-cysteine => Protein C-terminal S-farnesyl-L-cysteine methyl ester. S-Adenosyl-L-methionine + Protein C-terminal S-farnesyl-L-cysteine <=> S-Adenosyl-L-homocysteine + Protein C-terminal S-farnesyl-L-cysteine methyl ester (R04496, EC 2.1.1.100). Catalysed by protein-S-isoprenylcysteine O-methyltransferase: LDBPK_353080.
